A KEGG organism pathway
Organism: Metabacillus elymi (Prokaryotes > Bacteria > Bacilli > Metabacillus)
Projected from a reference pathway through KEGG orthologs, so not all of it need apply to this organism.

## Reaction sequence 1
Step 1: Pyruvate => (S)-2-Acetolactate. (S)-2-Acetolactate + CO2 <=> 2 Pyruvate (R00226, EC 2.2.1.6). Catalysed by acetolactate synthase I/II/III large subunit: ilvB (HUW50_01880), HUW50_05540, HUW50_17865; acetolactate synthase I/III small subunit: ilvN (HUW50_01875).
Step 2: (S)-2-Acetolactate <=> 3-Hydroxy-3-methyl-2-oxobutanoic acid (R05071, EC 1.1.1.86). Catalysed by ketol-acid reductoisomerase: ilvC (HUW50_01870).
Step 3: 3-Hydroxy-3-methyl-2-oxobutanoic acid <=> (R)-2,3-Dihydroxy-3-methylbutanoate. (R)-2,3-Dihydroxy-3-methylbutanoate + NADP+ <=> 3-Hydroxy-3-methyl-2-oxobutanoic acid + NADPH + H+ (R04440, EC 1.1.1.86). Catalysed by ketol-acid reductoisomerase: ilvC.
- Alternative to steps 2-3: (S)-2-Acetolactate => (R)-2,3-Dihydroxy-3-methylbutanoate. (R)-2,3-Dihydroxy-3-methylbutanoate + NADP+ <=> (S)-2-Acetolactate + NADPH + H+ (R04439, EC 1.1.1.86). Catalysed by ketol-acid reductoisomerase: ilvC.
Step 4: (R)-2,3-Dihydroxy-3-methylbutanoate => 3-Methyl-2-oxobutanoic acid. (R)-2,3-Dihydroxy-3-methylbutanoate <=> 3-Methyl-2-oxobutanoic acid + H2O (R04441, EC 4.2.1.9). Catalysed by dihydroxy-acid dehydratase: HUW50_16290, ilvD (HUW50_23945).
Step 5: 3-Methyl-2-oxobutanoic acid => L-Valine. L-Valine + 2-Oxoglutarate <=> 3-Methyl-2-oxobutanoic acid + L-Glutamate (R01214, EC 2.6.1.42). Catalysed by branched-chain amino acid aminotransferase: HUW50_25030.
Step 6: New starting compound: 2-Oxobutanoate => (S)-2-Aceto-2-hydroxybutanoate. Pyruvate + 2-Oxobutanoate <=> (S)-2-Aceto-2-hydroxybutanoate + CO2 (R08648, EC 2.2.1.6). Catalysed by acetolactate synthase I/II/III large subunit: ilvB, HUW50_05540, HUW50_17865; acetolactate synthase I/III small subunit: ilvN.
Step 7: (S)-2-Aceto-2-hydroxybutanoate <=> (R)-3-Hydroxy-3-methyl-2-oxopentanoate (R05069, EC 1.1.1.86). Catalysed by ketol-acid reductoisomerase: ilvC.
Step 8: (R)-3-Hydroxy-3-methyl-2-oxopentanoate <=> (R)-2,3-Dihydroxy-3-methylpentanoate. (R)-2,3-Dihydroxy-3-methylpentanoate + NADP+ <=> (R)-3-Hydroxy-3-methyl-2-oxopentanoate + NADPH + H+ (R05068, EC 1.1.1.86). Catalysed by ketol-acid reductoisomerase: ilvC.
Step 9: (R)-2,3-Dihydroxy-3-methylpentanoate => (S)-3-Methyl-2-oxopentanoic acid. (R)-2,3-Dihydroxy-3-methylpentanoate <=> (S)-3-Methyl-2-oxopentanoic acid + H2O (R05070, EC 4.2.1.9). Catalysed by dihydroxy-acid dehydratase: HUW50_16290, ilvD.
Step 10: (S)-3-Methyl-2-oxopentanoic acid => L-Isoleucine. L-Isoleucine + 2-Oxoglutarate <=> (S)-3-Methyl-2-oxopentanoic acid + L-Glutamate (R02199, EC 2.6.1.42). Catalysed by branched-chain amino acid aminotransferase: HUW50_25030.

## Reaction sequence 2
Step 1: 3-Methyl-2-oxobutanoic acid + Acetyl-CoA => alpha-Isopropylmalate. alpha-Isopropylmalate + CoA <=> Acetyl-CoA + 3-Methyl-2-oxobutanoic acid + H2O (R01213, EC 2.3.3.13). Catalysed by 2-isopropylmalate synthase: HUW50_24900.
Step 2: alpha-Isopropylmalate <=> (2R,3S)-3-Isopropylmalate. alpha-Isopropylmalate <=> 2-Isopropylmaleate + H2O (R03968, EC 4.2.1.33). Catalysed by 3-isopropylmalate/(R)-2-methylmalate dehydratase large subunit: leuC (HUW50_01860); 3-isopropylmalate/(R)-2-methylmalate dehydratase small subunit: leuD (HUW50_01855). Then: (2R,3S)-3-Isopropylmalate <=> 2-Isopropylmaleate + H2O (R04001, EC 4.2.1.33). Catalysed by 3-isopropylmalate/(R)-2-methylmalate dehydratase large subunit: leuC; 3-isopropylmalate/(R)-2-methylmalate dehydratase small subunit: leuD.
Step 3: (2R,3S)-3-Isopropylmalate => 4-Methyl-2-oxopentanoate. (2R,3S)-3-Isopropylmalate + NAD+ <=> (2S)-2-Isopropyl-3-oxosuccinate + NADH + H+ (R04426, EC 1.1.1.85). Catalysed by 3-isopropylmalate dehydrogenase: leuB (HUW50_01865). Then: 4-Methyl-2-oxopentanoate + CO2 <=> (2S)-2-Isopropyl-3-oxosuccinate (R01652). Non-enzymatic.

## Reaction sequence 3 (genes listed for only part of it)
Step 1: Pyruvate => (R)-2-Methylmalate. Reaction R07399. No gene is listed for this step.
Step 2: (R)-2-Methylmalate => 2-Methylmaleate. (R)-2-Methylmalate <=> 2-Methylmaleate + H2O (R03896, EC 4.2.1.35). Catalysed by 3-isopropylmalate/(R)-2-methylmalate dehydratase large subunit: leuC; 3-isopropylmalate/(R)-2-methylmalate dehydratase small subunit: leuD.
Step 3: 2-Methylmaleate => D-erythro-3-Methylmalate. 2-Methylmaleate + H2O <=> D-erythro-3-Methylmalate (R03898, EC 4.2.1.35). Catalysed by 3-isopropylmalate/(R)-2-methylmalate dehydratase large subunit: leuC; 3-isopropylmalate/(R)-2-methylmalate dehydratase small subunit: leuD.
Step 4: D-erythro-3-Methylmalate => 2-Oxobutanoate. 2-Oxobutanoate + CO2 + NADH + H+ <=> D-erythro-3-Methylmalate + NAD+ (R00994, EC 1.1.1.85). Catalysed by 3-isopropylmalate dehydrogenase: leuB.

## Further reactions
- L-Threonine => 2-Oxobutanoate. L-Threonine <=> 2-Oxobutanoate + Ammonia (R00996, EC 4.3.1.19). Catalysed by threonine dehydratase: ilvA (HUW50_25740).
- 3-Methyl-2-oxobutanoic acid => L-Valine. L-Valine + H2O + NAD+ <=> 3-Methyl-2-oxobutanoic acid + Ammonia + NADH + H+ (R01434, EC 1.4.1.9). Catalysed by leucine dehydrogenase: HUW50_00180.
- (S)-3-Methyl-2-oxopentanoic acid => L-Isoleucine. L-Isoleucine + NAD+ + H2O <=> (S)-3-Methyl-2-oxopentanoic acid + Ammonia + NADH + H+ (R02196, EC 1.4.1.9). Catalysed by leucine dehydrogenase: HUW50_00180.
- L-Leucine <=> 4-Methyl-2-oxopentanoate. L-Leucine + H2O + NAD+ <=> 4-Methyl-2-oxopentanoate + Ammonia + NADH + H+ (R01088, EC 1.4.1.9). Catalysed by leucine dehydrogenase: HUW50_00180.
- L-Leucine <=> 4-Methyl-2-oxopentanoate. L-Leucine + 2-Oxoglutarate <=> 4-Methyl-2-oxopentanoate + L-Glutamate (R01090, EC 2.6.1.42). Catalysed by branched-chain amino acid aminotransferase: HUW50_25030.

The pathway described above: Valine, leucine and isoleucine biosynthesis - Metabacillus elymi
KEGG pathway meku00290
Class: Metabolism > Amino acid metabolism

## Modules complete in this genome
- Valine/isoleucine biosynthesis, pyruvate => valine / 2-oxobutanoate => isoleucine (M00019)
- Isoleucine biosynthesis, threonine => 2-oxobutanoate => isoleucine (M00570)
- Leucine biosynthesis, 2-oxoisovalerate => 2-oxoisocaproate (M00432)
